Protein modification > phosphorylation > CMGC protein kinase superfamily > protein kinase (GSK)
Avicennia marina, MapMan bin assignment (PLAZA 5.0)

Identifier: 18.4.3.4
Parent bin: Protein modification > phosphorylation > CMGC protein kinase superfamily

Genes assigned to this bin (13):
MSTRG.12828, MSTRG.15085, MSTRG.15519, MSTRG.17240, MSTRG.18073, MSTRG.20804, MSTRG.21718, MSTRG.27867, MSTRG.28207, MSTRG.3159, MSTRG.5159, MSTRG.5203, MSTRG.6783
